# External stimuli response

Organism: Cardamine hirsuta
Source: MapMan bin assignment (PLAZA 5.0)

External stimuli response > light (59):
- CARHR003740
- CARHR009500
- CARHR009540
- CARHR010220
- CARHR014700
- CARHR019000
- CARHR019460
- CARHR023130
- CARHR025650
- CARHR029320
- CARHR043310
- CARHR053600
- CARHR060710
- CARHR061790
- CARHR066920
- CARHR081990
- CARHR090320
- CARHR092300
- CARHR092920
- CARHR098060
- CARHR099670
- CARHR104470
- CARHR108890
- CARHR110680
- CARHR117500
- CARHR123970
- CARHR126880
- CARHR126890
- CARHR131870
- CARHR137340
- CARHR141620
- CARHR145140
- CARHR145350
- CARHR149890
- CARHR162610
- CARHR168130
- CARHR169480
- CARHR183460
- CARHR188600
- CARHR189800
- CARHR202000
- CARHR209070
- CARHR211150
- CARHR216760
- CARHR220700
- CARHR221820
- CARHR224870
- CARHR242880
- CARHR250710
- CARHR255480
- CARHR257350
- CARHR259940
- CARHR265220
- CARHR271160
- CARHR271950
- CARHR276390
- CARHR277760
- CARHR285190
- CARHR289500

External stimuli response > symbiont (18):
CARHR021100, CARHR046420, CARHR069900, CARHR088840, CARHR127600, CARHR138590, CARHR169970, CARHR179740, CARHR179760, CARHR184800, CARHR193100, CARHR210350, CARHR231430, CARHR243590, CARHR258750, CARHR259350, CARHR293470, CARHR294080

External stimuli response > virus (18):
- CARHR144870
- CARHR181120
- CARHR031750
- CARHR228560
- CARHR158950
- CARHR208830
- CARHR179380
- CARHR031820
- CARHR280030
- CARHR144230
- CARHR127330
- CARHR215190
- CARHR003860
- CARHR078550
- CARHR015020
- CARHR215150
- CARHR171100
- CARHR063950

External stimuli response > multi-stress (1):
CARHR143140

External stimuli response > carbon dioxide (5):
- CARHR258690
- CARHR242080
- CARHR049530
- CARHR075470
- CARHR229790

External stimuli response > gravity (17):
- CARHR017990
- CARHR019710
- CARHR024400
- CARHR053050
- CARHR061090
- CARHR061120
- CARHR065430
- CARHR070450
- CARHR113940
- CARHR148230
- CARHR164140
- CARHR199260
- CARHR210630
- CARHR246030
- CARHR246280
- CARHR279640
- CARHR293300

External stimuli response > temperature (22):
CARHR219180, CARHR017130, CARHR264930, CARHR108370, CARHR294400, CARHR067570, CARHR031680, CARHR147810, CARHR128740, CARHR224470, CARHR116920, CARHR197900, CARHR056390, CARHR092300, CARHR232890, CARHR235330, CARHR077010, CARHR111900, CARHR013190, CARHR197870, CARHR244420, CARHR057320

External stimuli response > drought (4):
CARHR117740, CARHR117750, CARHR190470, CARHR239030

External stimuli response > salinity (16):
- CARHR189260
- CARHR015160
- CARHR155250
- CARHR241010
- CARHR015460
- CARHR077470
- CARHR058250
- CARHR214890
- CARHR231810
- CARHR060500
- CARHR144580
- CARHR102100
- CARHR015150
- CARHR195710
- CARHR261980
- CARHR144120

External stimuli response > toxic compounds (20):
CARHR003310, CARHR029780, CARHR029790, CARHR029800, CARHR083780, CARHR090380, CARHR108350, CARHR111880, CARHR128780, CARHR165060, CARHR179210, CARHR179220, CARHR209870, CARHR210570, CARHR210600, CARHR211040, CARHR244120, CARHR281570, CARHR281720, CARHR292840

External stimuli response > damage (9):
CARHR018360, CARHR066050, CARHR113080, CARHR203330, CARHR203340, CARHR278890, CARHR278900, CARHR278930, CARHR278940

External stimuli response > pathogen (229):
CARHR007360, CARHR009840, CARHR015290, CARHR018220, CARHR019850, CARHR024660, CARHR024680, CARHR033720, CARHR046670, CARHR047080, CARHR047090, CARHR047100, CARHR047120, CARHR047140, CARHR047160, CARHR047200, CARHR047220, CARHR047260, CARHR047300, CARHR047430, CARHR047440, CARHR047450, CARHR047480, CARHR047510, CARHR047560,
CARHR047570, CARHR047590, CARHR047710, CARHR048050, CARHR048070, CARHR050870, CARHR051270, CARHR052230, CARHR054220, CARHR054550, CARHR054580, CARHR054640, CARHR055020, CARHR055030, CARHR061440, CARHR065820, CARHR065850, CARHR065890, CARHR065900, CARHR065910, CARHR065920, CARHR066870, CARHR069250, CARHR069260, CARHR069270,
CARHR069280, CARHR069290, CARHR069310, CARHR069320, CARHR069370, CARHR069380, CARHR071800, CARHR071840, CARHR072870, CARHR072900, CARHR075090, CARHR077960, CARHR078370, CARHR084280, CARHR086720, CARHR086800, CARHR096380, CARHR096870, CARHR096880, CARHR097600, CARHR101410, CARHR101820, CARHR103580, CARHR104310, CARHR104700,
CARHR104720, CARHR106060, CARHR108280, CARHR109340, CARHR110670, CARHR116320, CARHR116330, CARHR116350, CARHR117360, CARHR117800, CARHR121310, CARHR122100, CARHR122110, CARHR125680, CARHR133160, CARHR133880, CARHR134500, CARHR136270, CARHR144740, CARHR144750, CARHR144760, CARHR144770, CARHR144780, CARHR144790, CARHR144800,
CARHR148560, CARHR149270, CARHR151520, CARHR151550, CARHR153990, CARHR156810, CARHR156820, CARHR162200, CARHR164450, CARHR165470, CARHR166850, CARHR171480, CARHR174830, CARHR175060, CARHR175080, CARHR175110, CARHR175150, CARHR175180, CARHR175200, CARHR175270, CARHR175310, CARHR175480, CARHR175630, CARHR175790, CARHR175830,
CARHR176420, CARHR176790, CARHR176910, CARHR176920, CARHR177040, CARHR177080, CARHR177520, CARHR177570, CARHR177610, CARHR177670, CARHR178690, CARHR179240, CARHR179410, CARHR179460, CARHR179950, CARHR180380, CARHR181190, CARHR186650, CARHR194410, CARHR194660, CARHR194670, CARHR194680, CARHR194700, CARHR195100, CARHR195110,
CARHR195130, CARHR195150, CARHR195280, CARHR195500, CARHR198400, CARHR198410, CARHR200310, CARHR200950, CARHR201190, CARHR202050, CARHR206190, CARHR206270, CARHR206280, CARHR206290, CARHR206300, CARHR206310, CARHR208570, CARHR210530, CARHR211080, CARHR214260, CARHR216420, CARHR217710, CARHR222460, CARHR222470, CARHR222990,
CARHR225290, CARHR226270, CARHR226300, CARHR228760, CARHR229200, CARHR229210, CARHR230850, CARHR230860, CARHR233250, CARHR233640, CARHR237030, CARHR237050, CARHR237070, CARHR237080, CARHR237090, CARHR237960, CARHR237970, CARHR237980, CARHR238930, CARHR241370, CARHR241480, CARHR243550, CARHR247530, CARHR251920, CARHR254250,
CARHR254940, CARHR254980, CARHR256490, CARHR261260, CARHR262020, CARHR262360, CARHR263770, CARHR264540, CARHR265740, CARHR271350, CARHR272910, CARHR272920, CARHR276350, CARHR277540, CARHR284300, CARHR287600, CARHR288050, CARHR288100, CARHR288130, CARHR288500, CARHR288740, CARHR289020, CARHR289450, CARHR289490, CARHR290920,
CARHR291940, CARHR292210, CARHR292230, CARHR293440

Identifier: 26
Child terms with annotated genes: External stimuli response > light (59); External stimuli response > symbiont (18); External stimuli response > virus (18); External stimuli response > multi-stress (1); External stimuli response > carbon dioxide (5); External stimuli response > gravity (17); External stimuli response > temperature (22); External stimuli response > drought (4); External stimuli response > salinity (16); External stimuli response > toxic compounds (20); External stimuli response > damage (9); External stimuli response > pathogen (229)
